GMP biosynthesis in Blastomyces percursus

Class: Purine metabolism. Proteins placed by automatic annotation (unreviewed entries).

Sub-pathway: GMP from XMP (L-Gln route)
Step 1 of 1: GMP synthase (glutamine-hydrolyzing) (EC 6.3.5.2). Genes: ACJ73_08661 (A0A1J9QTD9)
  XMP + L-glutamine + ATP + H2O = GMP + L-glutamate + AMP + diphosphate + 2 H(+) [RHEA:11680]
